Lipoprotein biosynthesis (signal peptide cleavage) in Clostridium cadaveris

Class: Protein modification. Proteins placed by automatic annotation (unreviewed entries).

Other members. Genes: lspA (SAMN04487885_101123, A0A1I2J6J4)
